Ergothioneine biosynthesis in Streptomyces uncialis

Class: Amino-acid biosynthesis. Proteins placed by automatic annotation (unreviewed entries).

Member: glutamate--cysteine ligase (EC 6.3.2.2). Genes: egtA (AB852_11180, A0A1Q4VA87)
  L-cysteine + L-glutamate + ATP = gamma-L-glutamyl-L-cysteine + ADP + phosphate + H(+) [RHEA:13285]
Member: L-histidine N(alpha)-methyltransferase (EC 2.1.1.44). Genes: egtD (AB852_11195, A0A1Q4VAJ8)
  L-histidine + 3 S-adenosyl-L-methionine = hercynine + 3 S-adenosyl-L-homocysteine + 3 H(+) [RHEA:38471]
Member: gamma-glutamyl hercynylcysteine S-oxide synthase (EC 1.14.99.50). Genes: egtB (AB852_11185, A0A1Q4VA95)
  gamma-L-glutamyl-L-cysteine + hercynine + O2 = gamma-L-glutamyl-hercynylcysteine S-oxide + H2O [RHEA:42672]
Member: gamma-glutamyl hercynylcysteine S-oxide hydrolase (EC 3.5.1.118). Genes: egtC (AB852_11190, A0A1Q4VA61)
  gamma-L-glutamyl-hercynylcysteine S-oxide + H2O = S-(hercyn-2-yl)-L-cysteine S-oxide + L-glutamate [RHEA:42684]
